Pentose phosphate pathway in Phenylobacterium haematophilum

Class: Carbohydrate degradation. Proteins placed by automatic annotation (unreviewed entries).

Sub-pathway: D-ribose 5-phosphate from D-ribulose 5-phosphate (non-oxidative stage)
Step 1 of 1: ribose-5-phosphate isomerase (EC 5.3.1.6). Genes: rpiA (GGQ61_000262, A0A839ZT25)
  aldehydo-D-ribose 5-phosphate = D-ribulose 5-phosphate [RHEA:14657]

Sub-pathway: D-glyceraldehyde 3-phosphate and beta-D-fructose 6-phosphate from D-ribose 5-phosphate and D-xylulose 5-phosphate (non-oxidative stage)
Step 2 of 3: transaldolase (EC 2.2.1.2). Genes: tal (GGQ61_003276, A0A840A4V9)
  D-sedoheptulose 7-phosphate + D-glyceraldehyde 3-phosphate = D-erythrose 4-phosphate + beta-D-fructose 6-phosphate [RHEA:17053]

Sub-pathway: D-ribulose 5-phosphate from D-glucose 6-phosphate (oxidative stage)
Step 1 of 3: glucose-6-phosphate dehydrogenase (NADP(+)) (EC 1.1.1.49); glucose-6-phosphate dehydrogenase [NAD(P)(+)] (EC 1.1.1.363). Genes: zwf (GGQ61_003243, A0A840A5J5)
  D-glucose 6-phosphate + NADP(+) = 6-phospho-D-glucono-1,5-lactone + NADPH + H(+) [RHEA:15841]
Step 2 of 3: 6-phosphogluconolactonase (EC 3.1.1.31). Genes: pgl (GGQ61_003237, A0A840A4W1)
  6-phospho-D-glucono-1,5-lactone + H2O = 6-phospho-D-gluconate + H(+) [RHEA:12556]
